Organism: Coccomyxa subellipsoidea C-169. Proteins placed by automatic annotation (unreviewed entries).

Sub-pathway: XMP from IMP
Step 1 of 1: IMP dehydrogenase (EC 1.1.1.205). Genes: COCSUDRAFT_52588 (I0Z5B2)
  IMP + NAD(+) + H2O = XMP + NADH + H(+) [RHEA:11708]

Pathway: XMP biosynthesis via de novo pathway (purine metabolism) in Coccomyxa subellipsoidea C-169.
